Pathway: Spliceosome - Felis catus (domestic cat)
KEGG pathway fca03040
Organism: Felis catus (domestic cat) (Eukaryotes > Animals > Mammals > Carnivora)
The steps and any description are KEGG's general ones. This genome's genes are matched to them by orthology.
Class: Genetic Information Processing > Transcription

After transcription, eukaryotic mRNA precursors contain protein-coding exons and noncoding introns. In the following splicing, introns are excised and exons are joined by a macromolecular complex, the spliceosome. The standard spliceosome is made up of five small nuclear ribonucleoproteins (snRNPs), U1, U2, U4, U5, and U6 snRNPs, and several spliceosome-associated proteins (SAPs). Spliceosomes are not a simple stable complex, but a dynamic family of particles that assemble on the mRNA precursor and help fold it into a conformation that allows transesterification to proceed. Various spliceosome forms (e.g. A-, B- and C-complexes) have been identified.

Genes:
* 111556457: U1 spliceosomal RNA [K14276]
* 111559016: U1 spliceosomal RNA [K14276]
* 111561128: U1 spliceosomal RNA [K14276]
* 111557417: U4 spliceosomal RNA [K14278]
* 111557418: U4 spliceosomal RNA [K14278]
* 111559272: U5 spliceosomal RNA [K14279]
* 111562012: U5 spliceosomal RNA [K14279]
* 111561019: U5 spliceosomal RNA [K14279]
* 111558630: U6 spliceosomal RNA [K14280]
* 111556890: U6 spliceosomal RNA [K14280]
* DDX46 (101100939): probable ATP-dependent RNA helicase DDX46 isoform X2 [K12811; EC 5.6.2.7]
* 101097381: LOW QUALITY PROTEIN: probable ATP-dependent RNA helicase DDX46 [K12811; EC 5.6.2.7]
* DDX39B (101083847): spliceosome RNA helicase DDX39B [K12812; EC 5.6.2.7]
* DHX16 (101093935): putative pre-mRNA-splicing factor ATP-dependent RNA helicase DHX16 [K12813; EC 5.6.2.6]
* DHX38 (101099854): pre-mRNA-splicing factor ATP-dependent RNA helicase PRP16 [K12815; EC 5.6.2.6]
* CDC40 (101080793): pre-mRNA-processing factor 17 isoform X1 [K12816]
* PRPF18 (101088252): pre-mRNA-splicing factor 18 isoform X2 [K12817]
* DHX8 (101094639): LOW QUALITY PROTEIN: ATP-dependent RNA helicase DHX8 [K12818; EC 5.6.2.6]
* SLU7 (101084168): pre-mRNA-splicing factor SLU7 [K12819]
* DHX15 (101081543): LOW QUALITY PROTEIN: pre-mRNA-splicing factor ATP-dependent RNA helicase DHX15 [K12820; EC 5.6.2.6]
* SNRPB (101099709): small nuclear ribonucleoprotein-associated proteins B and B' isoform X2 [K11086]
* SNRPD1 (101093553): small nuclear ribonucleoprotein Sm D1 isoform X1 [K11087]
* SNRPD2 (101093907): small nuclear ribonucleoprotein Sm D2 [K11096]
* 101097968: small nuclear ribonucleoprotein Sm D3-like [K11088]
* SNRPD3 (101081256): LOW QUALITY PROTEIN: small nuclear ribonucleoprotein Sm D3 [K11088]
* SNRPE (493770): small nuclear ribonucleoprotein E isoform X2 [K11097]
* SNRPF (101091795): small nuclear ribonucleoprotein F [K11098]
* 101091006: small nuclear ribonucleoprotein F-like [K11098]
* 101089093: small nuclear ribonucleoprotein F-like [K11098]
* 109500869: small nuclear ribonucleoprotein F-like [K11098]
* SNRPG (101096882): small nuclear ribonucleoprotein G [K11099]
* SNRNP70 (101100168): LOW QUALITY PROTEIN: U1 small nuclear ribonucleoprotein 70 kDa [K11093]
* SNRPA (101090818): U1 small nuclear ribonucleoprotein A [K11091]
* SNRPC (101096729): U1 small nuclear ribonucleoprotein C [K11095]
* PRPF40B (101092446): pre-mRNA-processing factor 40 homolog B isoform X4 [K12821]
* PRPF40A (101081657): pre-mRNA-processing factor 40 homolog A isoform X3 [K12821]
* RBM25 (101086982): RNA-binding protein 25 isoform X2 [K12822]
* DDX5 (101099414): probable ATP-dependent RNA helicase DDX5 isoform X1 [K12823; EC 5.6.2.7]
* TCERG1 (101083567): LOW QUALITY PROTEIN: transcription elongation regulator 1 [K12824]
* FUS (101088901): RNA-binding protein FUS isoform X1 [K13098]
* SNRPA1 (101083431): U2 small nuclear ribonucleoprotein A' [K11092]
* SNRPB2 (101097472): U2 small nuclear ribonucleoprotein B'' [K11094]
* SF3A1 (101090805): splicing factor 3A subunit 1 [K12825]
* SF3A2 (101101445): LOW QUALITY PROTEIN: splicing factor 3A subunit 2 [K12826]
* SF3A3 (101092950): splicing factor 3A subunit 3 [K12827]
* SF3B1 (101088016): splicing factor 3B subunit 1 isoform X1 [K12828]
* SF3B2 (101081926): splicing factor 3B subunit 2 isoform X2 [K12829]
* SF3B3 (101086362): splicing factor 3B subunit 3 [K12830]
* SF3B4 (101081822): splicing factor 3B subunit 4 isoform X1 [K12831]
* SF3B5 (101092858): splicing factor 3B subunit 5 [K12832]
* SF3B6 (101095893): splicing factor 3B subunit 6 [K12833]
* PHF5A (101101147): PHD finger-like domain-containing protein 5A [K12834]
* DDX42 (101096859): ATP-dependent RNA helicase DDX42 isoform X1 [K12835; EC 5.6.2.7]
* U2AF1L4 (101100016): splicing factor U2AF 26 kDa subunit [K12836]
* U2AF1 (101084133): splicing factor U2AF 35 kDa subunit isoform X4 [K12836]
* U2AF2 (101082705): splicing factor U2AF 65 kDa subunit isoform X1 [K12837]
* PUF60 (101092241): poly(U)-binding-splicing factor PUF60 isoform X1 [K12838]
* SMNDC1 (101092962): survival of motor neuron-related-splicing factor 30 isoform X1 [K12839]
* RBM17 (101099811): splicing factor 45 isoform X1 [K12840]
* CHERP (101094405): calcium homeostasis endoplasmic reticulum protein isoform X1 [K12841]
* U2SURP (101087262): U2 snRNP-associated SURP motif-containing protein isoform X2 [K12842]
* 101096219: retinitis pigmentosa 9 protein [K19604]
* 101095968: retinitis pigmentosa 9 protein homolog isoform X1 [K19604]
* LSM2 (101101054): U6 snRNA-associated Sm-like protein LSm2 [K12621]
* LSM3 (101101627): U6 snRNA-associated Sm-like protein LSm3 [K12622]
* LSM4 (101086377): U6 snRNA-associated Sm-like protein LSm4 isoform X1 [K12623]
* LSM5 (101090251): U6 snRNA-associated Sm-like protein LSm5 [K12624]
* LSM6 (101084955): U6 snRNA-associated Sm-like protein LSm6 [K12625]
* LSM7 (101087712): U6 snRNA-associated Sm-like protein LSm7 [K12626]
* LSM8 (101085872): LSM8 homolog, U6 small nuclear RNA associated [K12627]
* PRPF3 (101084383): U4/U6 small nuclear ribonucleoprotein Prp3 isoform X1 [K12843]
* PRPF4 (101095927): U4/U6 small nuclear ribonucleoprotein Prp4 isoform X2 [K12662]
* PPIH (101093624): peptidyl-prolyl cis-trans isomerase H [K09567; EC 5.2.1.8]
* PRPF31 (101101271): U4/U6 small nuclear ribonucleoprotein Prp31 [K12844]
* SNU13 (101081647): NHP2-like protein 1 isoform X1 [K12845]
* SNRNP27 (101094920): U4/U6.U5 small nuclear ribonucleoprotein 27 kDa protein [K12846]
* USP39 (101086897): U4/U6.U5 tri-snRNP-associated protein 2 [K12847]
* SART1 (101080575): U4/U6.U5 tri-snRNP-associated protein 1 isoform X1 [K11984]
* ZMAT2 (101098681): zinc finger matrin-type protein 2 [K12848]
* PRPF38A (101091130): pre-mRNA-splicing factor 38A isoform X2 [K12849]
* PRPF38B (101096333): pre-mRNA-splicing factor 38B [K12850]
* EFTUD2 (101081014): 116 kDa U5 small nuclear ribonucleoprotein component [K12852]
* SNRNP200 (101091688): U5 small nuclear ribonucleoprotein 200 kDa helicase [K12854; EC 5.6.2.6]
* PRPF6 (101094748): pre-mRNA-processing factor 6 [K12855]
* PRPF8 (101100679): pre-mRNA-processing-splicing factor 8 [K12856]
* SNRNP40 (101094774): U5 small nuclear ribonucleoprotein 40 kDa protein [K12857]
* DDX23 (101092374): probable ATP-dependent RNA helicase DDX23 [K12858; EC 5.6.2.7]
* TXNL4A (101097277): thioredoxin-like protein 4A isoform X1 [K12859]
* PRPF19 (101082262): pre-mRNA-processing factor 19 [K10599; EC 2.3.2.27]
* CDC5L (101096809): cell division cycle 5-like protein [K12860]
* BCAS2 (101097382): pre-mRNA-splicing factor SPF27 [K12861]
* PLRG1 (101093180): pleiotropic regulator 1 isoform X1 [K12862]
* CWC15 (101081248): spliceosome-associated protein CWC15 homolog [K12863]
* CTNNBL1 (101099706): beta-catenin-like protein 1 [K12864]
* 105260573: heat shock 70 kDa protein 1 [K03283]
* 101091022: heat shock 70 kDa protein 1-like [K03283]
* HSPA2 (101088003): heat shock-related 70 kDa protein 2 [K03283]
* HSPA8 (101087422): heat shock cognate 71 kDa protein [K03283]
* PQBP1 (101097213): polyglutamine-binding protein 1 [K12865]
* WBP11 (101095988): WW domain-binding protein 11 [K12866]
* SNW1 (101081813): SNW domain-containing protein 1 [K06063]
* XAB2 (101097459): pre-mRNA-splicing factor SYF1 [K12867]
* SYF2 (101080723): pre-mRNA-splicing factor SYF2 [K12868]
* 101098728: pre-mRNA-splicing factor SYF2-like [K12868]
* CRNKL1 (101080882): crooked neck-like protein 1 [K12869]
* ISY1 (101084430): pre-mRNA-splicing factor ISY1 homolog [K12870]
* PPIL1 (101081469): peptidyl-prolyl cis-trans isomerase-like 1 [K12733; EC 5.2.1.8]
* PPIE (101096497): peptidyl-prolyl cis-trans isomerase E isoform X1 [K09564; EC 5.2.1.8]
* 105260819: peptidyl-prolyl cis-trans isomerase E-like isoform X1 [K09564; EC 5.2.1.8]
* CCDC12 (101096212): coiled-coil domain-containing protein 12 isoform X1 [K12871]
* RBM22 (101082629): pre-mRNA-splicing factor RBM22 [K12872]
* BUD31 (101085168): protein BUD31 homolog [K12873]
* AQR (101095344): intron-binding protein aquarius [K12874]
* ACIN1 (101092859): apoptotic chromatin condensation inducer in the nucleus isoform X1 [K12875]
* EIF4A3 (101094465): eukaryotic initiation factor 4A-III [K13025; EC 5.6.2.7]
* RBM8A (101098563): RNA-binding protein 8A isoform X1 [K12876]
* MAGOH (101093790): protein mago nashi homolog [K12877]
* MAGOHB (101101144): protein mago nashi homolog 2 isoform X4 [K12877]
* THOC1 (101094299): THO complex subunit 1 [K12878]
* THOC2 (101090337): THO complex subunit 2 isoform X9 [K12879]
* THOC3 (101083907): THO complex subunit 3 [K12880]
* ALYREF (101100167): THO complex subunit 4 [K12881]
* NCBP1 (101082602): LOW QUALITY PROTEIN: nuclear cap-binding protein subunit 1 [K12882]
* NCBP2 (101083615): nuclear cap-binding protein subunit 2 [K12883]
* HNRNPA1 (101092031): heterogeneous nuclear ribonucleoprotein A1 isoform X2 [K12741]
* 101087915: heterogeneous nuclear ribonucleoprotein A1-like [K12741]
* HNRNPA3 (101098397): heterogeneous nuclear ribonucleoprotein A3 isoform X1 [K12741]
* 101090856: LOW QUALITY PROTEIN: heterogeneous nuclear ribonucleoprotein A1-like [K12741]
* 101085976: LOW QUALITY PROTEIN: heterogeneous nuclear ribonucleoprotein A1-like [K12741]
* 101090873: LOW QUALITY PROTEIN: heterogeneous nuclear ribonucleoprotein A1-like [K12741]
* 101096798: LOW QUALITY PROTEIN: heterogeneous nuclear ribonucleoprotein A1-like [K12741]
* 101088078: LOW QUALITY PROTEIN: heterogeneous nuclear ribonucleoprotein A3-like [K12741]
* HNRNPC (101096899): heterogeneous nuclear ribonucleoproteins C1/C2 isoform X3 [K12884]
* RBMX (101099282): RNA-binding motif protein, X chromosome isoform X1 [K12885]
* HNRNPK (101099911): heterogeneous nuclear ribonucleoprotein K isoform X1 [K12886]
* HNRNPM (101089840): LOW QUALITY PROTEIN: heterogeneous nuclear ribonucleoprotein M [K12887]
* HNRNPU (101091585): heterogeneous nuclear ribonucleoprotein U isoform X1 [K12888]
* PCBP1 (101095571): poly(rC)-binding protein 1 [K12889]
* SRSF1 (101100012): serine/arginine-rich splicing factor 1 isoform X1 [K12890]
* SRSF2 (102902599): serine/arginine-rich splicing factor 2 [K12891]
* SRSF3 (101081223): serine/arginine-rich splicing factor 3 [K12892]
* SRSF5 (101101389): serine/arginine-rich splicing factor 5 isoform X1 [K12893]
* SRSF4 (101089628): serine/arginine-rich splicing factor 4 [K12893]
* SRSF6 (101091686): serine/arginine-rich splicing factor 6 [K12893]
* SRSF7 (101096561): serine/arginine-rich splicing factor 7 isoform X1 [K12896]
* SRSF9 (101081418): serine/arginine-rich splicing factor 9 [K21123]
* TRA2A (101091270): transformer-2 protein homolog alpha [K12897]
* TRA2B (101101659): transformer-2 protein homolog beta isoform X1 [K12897]
* SRSF10 (101096746): serine/arginine-rich splicing factor 10 isoform X1 [K12900]
